Glutathione metabolism - Ignicoccus hospitalis
KEGG pathway iho00480
Organism: Ignicoccus hospitalis (Prokaryotes > Archaea > Thermoproteota > Ignicoccus)
The steps and any description are KEGG's general ones. This genome's genes are matched to them by orthology.
Class: Metabolism > Metabolism of other amino acids

Reactions:
- Cys-Gly => Glycine + L-Cysteine. Cys-Gly + H2O <=> L-Cysteine + Glycine (R00899, EC 3.4.11.1). Catalysed by leucyl aminopeptidase: Igni_0738.
- R-S-Cysteinylglycine => S-Substituted L-cysteine + Glycine. R-S-Cysteinylglycine + H2O <=> S-Substituted L-cysteine + Glycine (R04951, EC 3.4.11.1). Catalysed by leucyl aminopeptidase: Igni_0738.
- NADP+ => NADPH. Isocitrate + NADP+ <=> 2-Oxoglutarate + CO2 + NADPH + H+ (R00267, EC 1.1.1.42). Catalysed by isocitrate dehydrogenase: Igni_1064.
- Putrescine => Spermidine. S-Adenosylmethioninamine + Putrescine <=> 5'-Methylthioadenosine + Spermidine (R01920, EC 2.5.1.16). Catalysed by spermidine synthase: Igni_0633.
- Cadaverine => Aminopropylcadaverine. S-Adenosylmethioninamine + Cadaverine <=> 5'-Methylthioadenosine + Aminopropylcadaverine (R08359, EC 2.5.1.16). Catalysed by spermidine synthase: Igni_0633.
